Vancomycin resistance - Boudabousia tangfeifanii
KEGG pathway avu01502
Organism: Boudabousia tangfeifanii (Prokaryotes > Bacteria > Actinomycetota > Boudabousia)
Derived from the reference map by orthology, which does not show that the pathway is active here.
Class: Human Diseases > Drug resistance: antimicrobial

[Genes]
* BK816_03005: D-alanine--D-alanine ligase
* BK816_08960: hypothetical protein [K01921; EC 6.3.2.4]
* BK816_02220: alanine racemase [K01775; EC 5.1.1.1]
* BK816_05685: hypothetical protein [K01929; EC 6.3.2.10]
* BK816_05680: phospho-N-acetylmuramoyl-pentapeptide-transferase [K01000; EC 2.7.8.13]
* BK816_05665: undecaprenyldiphospho-muramoylpentapeptide beta-N-acetylglucosaminyltransferase [K02563; EC 2.4.1.227]
* BK816_02645: hypothetical protein [K07260; EC 3.4.17.14]
